Tp7g16730 targets
Thellungiella parvula, PlantRegMap

Method: promoter motif matches that lie in conserved elements or pass the FunTFBS conservation filter

Targets with a functional binding site (FunTFBS) (7):
Tp1g03650, Tp1g09310, Tp1g13110, Tp2g02890, Tp2g29440, Tp2g29450, Tp3g31630

Targets with a motif in a conserved element (37):
Tp1g00130, Tp1g00500, Tp1g01540, Tp1g13180, Tp1g17730, Tp1g35480, Tp1g37790, Tp1g38730, Tp2g07490, Tp2g18430, Tp3g02440, Tp3g10320, Tp3g13640, Tp3g16990, Tp3g32100, Tp4g12370, Tp4g27820, Tp5g02220, Tp5g05640, Tp5g10670, Tp5g11810, Tp5g21670, Tp5g22910, Tp5g27340, Tp5g30810,
Tp5g32010, Tp5g32730, Tp6g23110, Tp6g23600, Tp6g30930, Tp6g31850, Tp6g34380, Tp6g40980, Tp7g02400, Tp7g22500, Tp7g28690, Tp7g35700
